Organism: Segatella copri. Proteins placed by automatic annotation (unreviewed entries).

Sub-pathway: D-alanine from L-alanine
Step 1 of 1: alanine racemase (EC 5.1.1.1). Genes: F7D20_05080 (A0A6A7WA29)
  L-alanine = D-alanine [RHEA:20249]

Pathway: D-alanine biosynthesis (amino-acid biosynthesis) in Segatella copri.
